L-lysine degradation via saccharopine pathway in Fusarium sarcochroum

Class: Amino-acid degradation. Proteins placed by automatic annotation (unreviewed entries).

Other members. Genes: FSARC_14067 (A0A8H4SWA4), FSARC_2765 (A0A8H4U5I5)
